One subsystem of EMBL GEMs Herbaspirillum chlorophenolicum CPW301, a genome-scale metabolic model of Herbaspirillum chlorophenolicum CPW301: 3 reactions and 2 genes.
The model file names no subsystems; reactions are grouped by the subsystem or pathway that their identifiers have in BiGG, VMH, KEGG or MetaCyc, so a group may be only a fragment of its pathway.

reaction | equation | compartment | EC | gene rule | PMID
Decaprenyl synthase | Farnesyl diphosphate + 7 Isopentenyl diphosphate → 7 Diphosphate + All trans Decaprenyl diphosphate | cytosol | 2.5.1.91 | WP_082221357.1 | -
Undecaprenyl-diphosphate synthase | Isopentenyl diphosphate + All trans Decaprenyl diphosphate → Diphosphate + Undecaprenyl diphosphate | cytosol | - | WP_082221357.1 | -
2C-methyl-D-erythritol 2,4 cyclodiphosphate dehydratase | 2-C-methyl-D-erythritol 2,4-cyclodiphosphate + H+ → 1-hydroxy-2-methyl-2-(E)-butenyl 4-diphosphate + H2O | cytosol | - | WP_050467895.1 | -

Genes: WP_082221357.1, WP_050467895.1

Subsystem: Polyprenyl Metabolism